Carbapenem biosynthesis - Halomonas campaniensis
KEGG pathway hcs00332
Organism: Halomonas campaniensis (Prokaryotes > Bacteria > other Gammaproteobacteria > Halomonas)
Genes are placed on KEGG's reference pathway by orthology. The organism may not use every step.
Class: Metabolism > Biosynthesis of other secondary metabolites

Carbapenems are broad-spectrum beta-lactam antibiotics, which are often considered as the antibiotics of last resort. A naturally occurring carbapenem, thienamycin, was first discovered in Streptomyces cattleya. This diagram shows how a simple carbapenem, carbapenem-3-carboxylate, is synthesized from malonyl-CoA and pyrroline-5-carboxylate. For structurally complex carbapenems, such as thienamycin, olivanic acid, epi-thienamycin and carbapenems of the OA-6129 group, uncertainty remains about the mechanism and timing for the inversion of the C-5 carbapenam bridgehead, the desaturation of the C-2/C-3 bond and the attachment of the C-2 and C-6 side chains.

[Reactions]
- L-Glutamate => L-Glutamyl 5-phosphate. ATP + L-Glutamate <=> ADP + L-Glutamyl 5-phosphate (R00239, EC 2.7.2.11). Catalysed by glutamate 5-kinase: FF32_07670.
- L-Glutamyl 5-phosphate => L-Glutamate 5-semialdehyde. L-Glutamate 5-semialdehyde + Orthophosphate + NADP+ <=> L-Glutamyl 5-phosphate + NADPH + H+ (R03313, EC 1.2.1.41). Catalysed by glutamate-5-semialdehyde dehydrogenase: FF32_13625.

[Compounds on the reference map, across all species]
CoA; L-Glutamate; Malonyl-CoA; L-Cysteine; L-Proline; Pantetheine; Pantetheine 4'-phosphate; L-Glutamate 5-semialdehyde; L-Glutamyl 5-phosphate; (S)-1-Pyrroline-5-carboxylate; Thienamycin; (5R)-Carbapen-2-em-3-carboxylate; Epithienamycin E; (2S,5S)-trans-Carboxymethylproline; (3S,5S)-Carbapenam-3-carboxylic acid; 8-Dehydroxythienamycin; Northienamycin; OA-6129 B1; OA-6129 B2; N-Acetylthienamycin; Epithienamycin F; OA-6129 A; OA-6129 C; MM 4550; Deacetylepithienamycin F; C20817; C20818; C20819; 2,3-Dihydrothienamycin; C20821; C20822; C20823

[Related pathways]
- Arginine and proline metabolism
